Ribosome - Neurospora crassa
KEGG pathway ncr03010
Organism: Neurospora crassa (Eukaryotes > Fungi > Ascomycetes > Sordariomycetes)
Derived from the reference map by orthology, which does not show that the pathway is active here.
Class: Genetic Information Processing > Translation

[Genes]
* NCU15610: 18S ribosomal RNA [K01979]
* NCU15690: 18S ribosomal RNA [K01979]
* NCU15693: 18S ribosomal RNA [K01979]
* NCU15696: 18S ribosomal RNA [K01979]
* NCU15699: 18S ribosomal RNA [K01979]
* NCU15702: 18S ribosomal RNA [K01979]
* NCU15704: 18S ribosomal RNA [K01979]
* NCU15707: 18S ribosomal RNA [K01979]
* NCU15710: 18S ribosomal RNA [K01979]
* NCU15713: 18S ribosomal RNA [K01979]
* NCU15716: 18S ribosomal RNA [K01979]
* NCU15719: 18S ribosomal RNA [K01979]
* NCU15726: 18S ribosomal RNA [K01979]
* NCU15729: 18S ribosomal RNA [K01979]
* NCU15732: 18S ribosomal RNA [K01979]
* NCU15735: 18S ribosomal RNA [K01979]
* NCU15736: 18S ribosomal RNA [K01979]
* NCU15739: 18S ribosomal RNA [K01979]
* NCU15741: 18S ribosomal RNA [K01979]
* NCU15744: 18S ribosomal RNA [K01979]
* NCU15746: 18S ribosomal RNA [K01979]
* NCU15750: 18S ribosomal RNA [K01979]
* NCU15753: 18S ribosomal RNA [K01979]
* NCU15757: 18S ribosomal RNA [K01979]
* NCU15761: 18S ribosomal RNA [K01979]
* NCU15764: 18S ribosomal RNA [K01979]
* NCU15770: 18S ribosomal RNA [K01979]
* NCU15773: 18S ribosomal RNA [K01979]
* NCU15776: 18S ribosomal RNA [K01979]
* NCU15779: 18S ribosomal RNA [K01979]
* NCU15782: 18S ribosomal RNA [K01979]
* NCU15785: 18S ribosomal RNA [K01979]
* NCU15788: 18S ribosomal RNA [K01979]
* NCU15791: 18S ribosomal RNA [K01979]
* NCU15793: 18S ribosomal RNA [K01979]
* NCU15796: 18S ribosomal RNA [K01979]
* NCU15799: 18S ribosomal RNA [K01979]
* NCU15802: 18S ribosomal RNA [K01979]
* NCU15805: 18S ribosomal RNA [K01979]
* NCU15810: 18S ribosomal RNA [K01979]
* NCU15815: 18S ribosomal RNA [K01979]
* NCU15820: 18S ribosomal RNA [K01979]
* NCU15825: 18S ribosomal RNA [K01979]
* NCU17362: 18S ribosomal RNA [K01979]
* NCU17409: 18S ribosomal RNA [K01979]
* NCU15612: 28S ribosomal RNA [K01982]
* NCU15689: 28S ribosomal RNA [K01982]
* NCU15692: 28S ribosomal RNA [K01982]
* NCU15695: 28S ribosomal RNA [K01982]
* NCU15698: 28S ribosomal RNA [K01982]
* NCU15701: 28S ribosomal RNA [K01982]
* NCU15703: 28S ribosomal RNA [K01982]
* NCU15706: 28S ribosomal RNA [K01982]
* NCU15709: 28S ribosomal RNA [K01982]
* NCU15712: 28S ribosomal RNA [K01982]
* NCU15715: 28S ribosomal RNA [K01982]
* NCU15718: 28S ribosomal RNA [K01982]
* NCU15731: 28S ribosomal RNA [K01982]
* NCU15734: 28S ribosomal RNA [K01982]
* NCU15738: 28S ribosomal RNA [K01982]
* NCU15740: 28S ribosomal RNA [K01982]
* NCU15743: 28S ribosomal RNA [K01982]
* NCU15745: 28S ribosomal RNA [K01982]
* NCU15748: 28S ribosomal RNA [K01982]
* NCU15749: 28S ribosomal RNA [K01982]
* NCU15752: 28S ribosomal RNA [K01982]
* NCU15755: 28S ribosomal RNA [K01982]
* NCU15756: 28S ribosomal RNA [K01982]
* NCU15759: 28S ribosomal RNA [K01982]
* NCU15760: 28S ribosomal RNA [K01982]
* NCU15763: 28S ribosomal RNA [K01982]
* NCU15766: 28S ribosomal RNA [K01982]
* NCU15769: 28S ribosomal RNA [K01982]
* NCU15772: 28S ribosomal RNA [K01982]
* NCU15775: 28S ribosomal RNA [K01982]
* NCU15778: 28S ribosomal RNA [K01982]
* NCU15781: 28S ribosomal RNA [K01982]
* NCU15784: 28S ribosomal RNA [K01982]
* NCU15787: 28S ribosomal RNA [K01982]
* NCU15790: 28S ribosomal RNA [K01982]
* NCU15792: 28S ribosomal RNA [K01982]
* NCU15795: 28S ribosomal RNA [K01982]
* NCU15798: 28S ribosomal RNA [K01982]
* NCU15801: 28S ribosomal RNA [K01982]
* NCU15804: 28S ribosomal RNA [K01982]
* NCU15807: 28S ribosomal RNA [K01982]
* NCU15808: 28S ribosomal RNA [K01982]
* NCU15811: 28S ribosomal RNA [K01982]
* NCU15814: 28S ribosomal RNA [K01982]
* NCU15817: 28S ribosomal RNA [K01982]
* NCU15819: 28S ribosomal RNA [K01982]
* NCU15827: 28S ribosomal RNA [K01982]
* NCU15828: 28S ribosomal RNA [K01982]
* NCU17319: 28S ribosomal RNA [K01982]
* NCU17322: 28S ribosomal RNA [K01982]
* NCU15601: 5S ribosomal RNA [K01981]
* NCU15604: 5S ribosomal RNA [K01981]
* NCU15605: 5S ribosomal RNA [K01981]
* NCU15606: 5S ribosomal RNA [K01981]
* NCU15607: 5S ribosomal RNA [K01981]
* NCU15608: 5S ribosomal RNA [K01981]
* NCU15613: 5S ribosomal RNA [K01981]
* NCU15614: 5S ribosomal RNA [K01981]
* NCU15615: 5S ribosomal RNA [K01981]
* NCU15616: 5S ribosomal RNA [K01981]
* NCU15617: 5S ribosomal RNA [K01981]
* NCU15618: 5S ribosomal RNA [K01981]
* NCU15619: 5S ribosomal RNA [K01981]
* NCU15620: 5S ribosomal RNA [K01981]
* NCU15621: 5S ribosomal RNA [K01981]
* NCU15622: 5S ribosomal RNA [K01981]
* NCU15623: 5S ribosomal RNA [K01981]
* NCU15624: 5S ribosomal RNA [K01981]
* NCU15625: 5S ribosomal RNA [K01981]
* NCU15626: 5S ribosomal RNA [K01981]
* NCU15627: 5S ribosomal RNA [K01981]
* NCU15630: 5S ribosomal RNA [K01981]
* NCU15631: 5S ribosomal RNA [K01981]
* NCU15632: 5S ribosomal RNA [K01981]
* NCU15633: 5S ribosomal RNA [K01981]
* NCU15634: 5S ribosomal RNA [K01981]
* NCU15636: 5S ribosomal RNA [K01981]
* NCU15637: 5S ribosomal RNA [K01981]
* NCU15638: 5S ribosomal RNA [K01981]
* NCU15639: 5S ribosomal RNA [K01981]
* NCU15640: 5S ribosomal RNA [K01981]
* NCU15641: 5S ribosomal RNA [K01981]
* NCU15642: 5S ribosomal RNA [K01981]
* NCU15643: 5S ribosomal RNA [K01981]
* NCU15644: 5S ribosomal RNA [K01981]
* NCU15645: 5S ribosomal RNA [K01981]
* NCU15646: 5S ribosomal RNA [K01981]
* NCU15647: 5S ribosomal RNA [K01981]
* NCU15648: 5S ribosomal RNA [K01981]
* NCU15649: 5S ribosomal RNA [K01981]
* NCU15650: 5S ribosomal RNA [K01981]
* NCU15651: 5S ribosomal RNA [K01981]
* NCU15652: 5S ribosomal RNA [K01981]
* NCU15653: 5S ribosomal RNA [K01981]
* NCU15654: 5S ribosomal RNA [K01981]
* NCU15655: 5S ribosomal RNA [K01981]
* NCU15656: 5S ribosomal RNA [K01981]
* NCU15657: 5S ribosomal RNA [K01981]
* NCU15658: 5S ribosomal RNA [K01981]
* NCU15659: 5S ribosomal RNA [K01981]
* NCU15660: 5S ribosomal RNA [K01981]
* NCU15661: 5S ribosomal RNA [K01981]
* NCU15662: 5S ribosomal RNA [K01981]
* NCU15663: 5S ribosomal RNA [K01981]
* NCU15664: 5S ribosomal RNA [K01981]
* NCU15665: 5S ribosomal RNA [K01981]
* NCU15667: 5S ribosomal RNA [K01981]
* NCU15668: 5S ribosomal RNA [K01981]
* NCU15669: 5S ribosomal RNA [K01981]
* NCU15672: 5S ribosomal RNA [K01981]
* NCU15674: 5S ribosomal RNA [K01981]
* NCU15675: 5S ribosomal RNA [K01981]
* NCU15676: 5S ribosomal RNA [K01981]
* NCU15677: 5S ribosomal RNA [K01981]
* NCU15678: 5S ribosomal RNA [K01981]
* NCU15679: 5S ribosomal RNA [K01981]
* NCU15680: 5S ribosomal RNA [K01981]
* NCU15681: 5S ribosomal RNA [K01981]
* NCU15682: 5S ribosomal RNA [K01981]
* NCU15684: 5S ribosomal RNA [K01981]
* NCU15685: 5S ribosomal RNA [K01981]
* NCU15686: 5S ribosomal RNA [K01981]
* NCU15687: 5S ribosomal RNA [K01981]
* NCU15688: 5S ribosomal RNA [K01981]
* NCU15611: 5.8S ribosomal RNA [K01986]
* NCU15691: 5.8S ribosomal RNA [K01986]
* NCU15694: 5.8S ribosomal RNA [K01986]
* NCU15711: 5.8S ribosomal RNA [K01986]
* NCU15717: 5.8S ribosomal RNA [K01986]
* NCU15730: 5.8S ribosomal RNA [K01986]
* NCU15737: 5.8S ribosomal RNA [K01986]
* NCU15762: 5.8S ribosomal RNA [K01986]
* NCU15771: 5.8S ribosomal RNA [K01986]
* NCU15780: 5.8S ribosomal RNA [K01986]
* NCU15816: 5.8S ribosomal RNA [K01986]
* NCU15821: 5.8S ribosomal RNA [K01986]
* NCU15826: 5.8S ribosomal RNA [K01986]
* NCU17294: 5.8S ribosomal RNA [K01986]
* NCU17297: 5.8S ribosomal RNA [K01986]
* NCU17300: 5.8S ribosomal RNA [K01986]
* NCU17303: 5.8S ribosomal RNA [K01986]
* NCU17306: 5.8S ribosomal RNA [K01986]
* NCU17312: 5.8S ribosomal RNA [K01986]
* NCU17318: 5.8S ribosomal RNA [K01986]
* NCU17321: 5.8S ribosomal RNA [K01986]
* NCU17327: 5.8S ribosomal RNA [K01986]
* NCU17334: 5.8S ribosomal RNA [K01986]
* NCU17337: 5.8S ribosomal RNA [K01986]
* NCU17342: 5.8S ribosomal RNA [K01986]
* NCU17346: 5.8S ribosomal RNA [K01986]
* NCU17349: 5.8S ribosomal RNA [K01986]
* NCU17353: 5.8S ribosomal RNA [K01986]
* NCU17360: 5.8S ribosomal RNA [K01986]
* NCU17363: 5.8S ribosomal RNA [K01986]
* NCU17369: 5.8S ribosomal RNA [K01986]
* NCU17372: 5.8S ribosomal RNA [K01986]
* NCU17378: 5.8S ribosomal RNA [K01986]
* NCU17381: 5.8S ribosomal RNA [K01986]
* NCU17384: 5.8S ribosomal RNA [K01986]
* NCU17387: 5.8S ribosomal RNA [K01986]
* NCU17390: 5.8S ribosomal RNA [K01986]
* NCU17393: 5.8S ribosomal RNA [K01986]
* NCU17396: 5.8S ribosomal RNA [K01986]
* NCU17399: 5.8S ribosomal RNA [K01986]
* NCU17402: 5.8S ribosomal RNA [K01986]
* NCU17405: 5.8S ribosomal RNA [K01986]
* NCU17408: 5.8S ribosomal RNA [K01986]
* rap-1 (NCU03393): ribosome-associated protein-1 [K02998]
* NCU06047: 40S ribosomal protein S2 [K02981]
* crp-10 (NCU00489): cytoplasmic ribosomal protein-10 [K02985]
* NCU01452: 40S ribosomal protein S1 [K02984]
* NCU02181: 40S ribosomal protein S4 [K02987]
* NCU09475: 40s ribosomal protein s5 [K02989]
* NCU08502: 40S ribosomal protein S6 [K02991]
* crp-15 (NCU00258): cytoplasmic ribosomal protein-15 [K02993]
* NCU08500: 40S ribosomal protein S8 [K02995]
* un-16 (NCU01949): unknown-16 [K02997]
* NCU06743: hypothetical protein [K02947]
* NCU03102: 40S ribosomal protein S11 [K02949]
* NCU06432: 40S ribosomal protein S12 [K02951]
* NCU03038: 40S ribosomal protein S13 [K02953]
* crp-2 (NCU07830): cytoplasmic ribosomal protein-2 [K02955]
* NCU00971: ribosomal protein S12 [K02958]
* NCU06431: 40S ribosomal protein S22 [K02957]
* NCU08620: 40S ribosomal protein S16 [K02960]
* crp-3 (NCU07014): cytoplasmic ribosomal protein-3 [K02962]
* NCU00475: 40S ribosomal protein S18 [K02964]
* NCU07826: 40S ribosomal protein S19 [K02966]
* NCU06892: 40S ribosomal protein S20 [K02969]
* crp-7 (NCU08627): cytoplasmic ribosomal protein-7 [K02971]
* NCU01552: ribosomal protein S28 [K02973]
* NCU07182: 40S ribosomal protein S24 [K02974]
* NCU09476: 40S ribosomal protein S25 [K02975]
* crp-5 (NCU04552): cytoplasmic ribosomal protein-5 [K02976]
* NCU00618: 40S ribosomal protein S27 [K02978]
* ubi::crp-6 (NCU04553): ubiquitin/cytoplasmic ribosomal protein-6 [K02977]
* NCU05599: 40S ribosomal protein S28 [K02979]
* NCU03738: 40S ribosomal protein S29 [K02980]
* NCU06048: 40S ribosomal protein S30 [K02983]
* NCU09089: hypothetical protein [K02983]
* cpc-2 (NCU05810): cross pathway control-2 [K14753]
* NCU12023: 37S ribosomal protein MRP4 [K02967]
* NCU08296: 30S ribosomal subunit S4 [K02986]
* NCU01800: 37S ribosomal protein S5 [K02988]
* NCU05717: 37S ribosomal protein Mrp17 [K02990]
* NCU04806: hypothetical protein [K02992]
* NCU02951: 40S ribosomal protein S8 [K02994]
* NCU03827: 40S ribosomal protein S9 [K02996]
* NCU00114: 30S ribosomal protein S10 [K02946]
* NCU03230: mitochondrial ribosomal protein subunit S18 [K02948]
* NCU06542: mitochondrial 30S ribosomal protein S12 [K02950]
* NCU09539: 40S ribosomal protein S13 [K02952]
* NCU00564: mitochondrial 40S ribosomal protein MRP2 [K02954]
* cyt-21 (NCU08071): cytochrome-21 [K02959]
* NCU02419: mitochondrial 37S ribosomal protein S17 [K02961]
* NCU01007: mito ribosomal protein S18 [K02963]
* NCU08728: mitochondrial ribosomal protein S19 [K02965]
* NCU03343: 37S ribosomal protein S25 [K17402]
* NCU08120: mitochondrial ribosomal protein DAP3 [K17408]
* NCU03926: 37S ribosomal protein Rsm24 [K17413]
* NCU06066: hypothetical protein [K27290]
* NCU06958: mito ribosomal protein S21 [K17415]
* NCU08137: hypothetical protein [K17417]
* NCU06843: 60S ribosomal protein L3 [K02925]
* NCU03757: 60S ribosomal protein L4-A [K02930]
* crp-4 (NCU04331): cytoplasmic ribosomal protein-4 [K02932]
* NCU02707: 60S ribosomal protein L6 [K02934]
* NCU07829: 60S ribosomal protein L7 [K02937]
* NCU04779: 60S ribosomal protein L8 [K02936]
* NCU00413: 60S ribosomal protein L2 [K02938]
* NCU02744: 60S ribosomal protein L9 [K02940]
* NCU08964: 60S ribosomal protein L10 [K02866]
* NCU00294: 60S ribosomal protein L10a [K02865]
* NCU02509: 60S ribosomal protein L11 [K02868]
* NCU01317: 60S ribosomal protein L12 [K02870]
* un-25 (NCU05554): unknown-25 [K02873]
* NCU01221: 60S ribosomal protein L16 [K02872]
* NCU00634: ribosomal protein L14 [K02875]
* NCU01776: 60S ribosomal protein L15 [K02877]
* NCU03703: 60S ribosomal protein L17 [K02880]
* NCU03988: 60S ribosomal protein L18 [K02883]
* NCU08389: 60S ribosomal protein L20 [K02882]
* NCU05804: 60S ribosomal protein L19 [K02885]
* NCU01948: ribosomal protein Srp1 [K02889]
* NCU06661: 60S ribosomal protein L22 [K02891]
* NCU02905: 60S ribosomal protein L23 [K02894]
* NCU06226: 60S ribosomal protein L25 [K02893]
* NCU03150: 60S ribosomal protein L24 [K02896]
* NCU05235: ribosome biogenesis protein RLP24 [K02896]
* NCU03565: ribosomal protein L26 [K02898]
* NCU01827: 60S ribosomal protein L27 [K02901]
* cyh-2 (NCU03806): cycloheximide resistant-2 [K02900]
* NCU06210: hypothetical protein [K02903]
* NCU00315: 60S ribosomal protein L29 [K02905]
* NCU08963: 60S ribosomal protein L30 [K02908]
* NCU08344: 60s ribosomal protein [K02910]
* NCU00464: 60S ribosomal protein L32 [K02912]
* NCU07857: 60S ribosomal protein L34 [K02915]
* NCU10498: 60S ribosomal protein L35 [K02918]
* NCU09109: 60S ribosomal protein L33 [K02917]
* NCU03302: 60S ribosomal protein L36 [K02920]
* NCU01966: 60S ribosomal protein L37 [K02922]
* NCU07562: 60S ribosomal protein L43 [K02921]
* NCU03635: 60S ribosomal protein L38 [K02923]
* NCU08990: 60S ribosomal protein L39 [K02924]
* NCU05032: 60S ribosomal protein L40 [K02927]
* NCU05275: ubiquitin fusion protein [K02927]
* NCU16635: hypothetical protein [K02928]
* NCU00706: 60S ribosomal protein L44 [K02929]
* po (NCU07408): phosphoprotein P0 [K02941]
* NCU08960: hypothetical protein [K02942]
* NCU00979: 60S acidic ribosomal protein P2 [K02943]
* NCU08893: 60S ribosomal protein L1 [K02863]
* NCU02757: 60S ribosomal protein L2 [K02886]
* NCU06749: 60S ribosomal protein L3 [K02906]
* NCU01474: 60S ribosomal protein L4 [K02926]
* NCU04171: 50S ribosomal protein L5 [K02931]
* NCU04068: 60S ribosomal protein L6 [K02933]
* NCU04412: hypothetical protein [K02864]
* NCU04336: 60S ribosomal protein L19 [K02867]
* NCU06469: 54S ribosomal protein L12 [K02935]
* NCU07852: ribosomal protein L13 [K02871]
* NCU05714: 50S ribosomal subunit protein L15 [K02876]
* NCU01023: 50S ribosomal protein L17 [K02879]
* NCU06450: mitochondrial ribosomal protein [K02884]
* NCU00977: aconitate hydratase [K02888]
* NCU08329: mitochondrial ribosomal protein subunit L23 [K02892]
* NCU01485: hypothetical protein [K02895]
* NCU08410: 50S ribosomal protein L24 [K02902]
* NCU06786: 50S ribosomal protein L30 [K02907]
* NCU03516: mitochondrial ribosomal protein subunit L32 [K02911]
* NCU17114: hypothetical protein [K02913]
* NCU03638: hypothetical protein [K02914]
* NCU06038: ribosomal protein L36 [K02919]
* NCU16833: hypothetical protein [K17421]
* NCU07057: hypothetical protein [K17422]
* NCU07549: mitochondrial ribosomal protein L43 [K17424]
* NCU07560: 50S ribosomal subunit L30 [K17427]
* NCU05287: 50S ribosomal protein L4 [K17428]
* NCU05890: hypothetical protein [K17430]
* NCU00952: mitochondrial ribosomal protein L44 [K17434]
* NCU03094: hypothetical protein [K17435]
* NCU02285: hypothetical protein [K15033; EC 3.1.1.29]
* NCU09826: RNase III domain-containing protein [K17437]
* NCU02804: mitochondrial 60S ribosomal protein L25 [K17438]
* NCU01473: mitochondrial large ribosomal subunit YmL35 [K17439]
* NCU01650: hypothetical protein [K17440]
